Organism: Schizosaccharomyces octosporus yFS286. Proteins placed by automatic annotation (unreviewed entries).

Member: sphingolipid 4-desaturase (EC 1.14.19.17). Genes: SOCG_01838 (S9PVY7)
  an N-acylsphinganine + 2 Fe(II)-[cytochrome b5] + O2 + 2 H(+) = an N-acylsphing-4-enine + 2 Fe(III)-[cytochrome b5] + 2 H2O [RHEA:46544]

Pathway: sphingolipid metabolism (lipid metabolism) in Schizosaccharomyces octosporus yFS286.
